# AALP_AA1G003100 targets

Organism: Arabis alpina
Source: PlantRegMap
Method: promoter scan with the factor's binding motif, no further support

Genes with the motif in their promoter (634):
AALP_AA1G011000 AALP_AA1G011100 AALP_AA1G014600 AALP_AA1G014700 AALP_AA1G015800 AALP_AA1G037200 AALP_AA1G051600 AALP_AA1G057600 AALP_AA1G071100 AALP_AA1G075900 AALP_AA1G087900 AALP_AA1G093400 AALP_AA1G116900 AALP_AA1G118500 AALP_AA1G127200 AALP_AA1G129300 AALP_AA1G137000 AALP_AA1G137100 AALP_AA1G150100 AALP_AA1G150200 AALP_AA1G150300 AALP_AA1G164100 AALP_AA1G169300 AALP_AA1G180400 AALP_AA1G181200
AALP_AA1G196900 AALP_AA1G198600 AALP_AA1G201200 AALP_AA1G204600 AALP_AA1G215200 AALP_AA1G234400 AALP_AA1G249000 AALP_AA1G255700 AALP_AA1G264600 AALP_AA1G277200 AALP_AA1G285300 AALP_AA1G304800 AALP_AA1G305000 AALP_AA1G305100 AALP_AA1G307300 AALP_AA1G315300 AALP_AA1G320500 AALP_AA1G339500 AALP_AA1G345600 AALP_AA2G013300 AALP_AA2G013400 AALP_AA2G017400 AALP_AA2G019600 AALP_AA2G023100 AALP_AA2G025100
AALP_AA2G034500 AALP_AA2G035900 AALP_AA2G037400 AALP_AA2G039800 AALP_AA2G046000 AALP_AA2G050100 AALP_AA2G060000 AALP_AA2G060900 AALP_AA2G062800 AALP_AA2G067000 AALP_AA2G068300 AALP_AA2G071800 AALP_AA2G071900 AALP_AA2G072500 AALP_AA2G073500 AALP_AA2G077600 AALP_AA2G078500 AALP_AA2G078600 AALP_AA2G083600 AALP_AA2G083700 AALP_AA2G085200 AALP_AA2G087600 AALP_AA2G088400 AALP_AA2G090900 AALP_AA2G091300
AALP_AA2G092400 AALP_AA2G092600 AALP_AA2G100900 AALP_AA2G105100 AALP_AA2G105400 AALP_AA2G106400 AALP_AA2G112900 AALP_AA2G114000 AALP_AA2G120500 AALP_AA2G122200 AALP_AA2G125800 AALP_AA2G127200 AALP_AA2G127600 AALP_AA2G129800 AALP_AA2G136900 AALP_AA2G146400 AALP_AA2G147800 AALP_AA2G153300 AALP_AA2G164400 AALP_AA2G172800 AALP_AA2G181300 AALP_AA2G184200 AALP_AA2G186000 AALP_AA2G195900 AALP_AA2G197200
AALP_AA2G204300 AALP_AA2G206000 AALP_AA2G214000 AALP_AA2G219300 AALP_AA2G225400 AALP_AA2G236700 AALP_AA2G236800 AALP_AA2G252200 AALP_AA3G012200 AALP_AA3G014400 AALP_AA3G014500 AALP_AA3G017100 AALP_AA3G017200 AALP_AA3G022000 AALP_AA3G022600 AALP_AA3G026400 AALP_AA3G026500 AALP_AA3G031100 AALP_AA3G031700 AALP_AA3G058000 AALP_AA3G060500 AALP_AA3G062200 AALP_AA3G070100 AALP_AA3G083700 AALP_AA3G096100
AALP_AA3G097900 AALP_AA3G107300 AALP_AA3G118300 AALP_AA3G123200 AALP_AA3G131000 AALP_AA3G132600 AALP_AA3G136500 AALP_AA3G141900 AALP_AA3G144400 AALP_AA3G153900 AALP_AA3G154000 AALP_AA3G157000 AALP_AA3G158200 AALP_AA3G162700 AALP_AA3G162800 AALP_AA3G181600 AALP_AA3G187800 AALP_AA3G188900 AALP_AA3G189000 AALP_AA3G190000 AALP_AA3G196900 AALP_AA3G198200 AALP_AA3G206200 AALP_AA3G213400 AALP_AA3G217200
AALP_AA3G223800 AALP_AA3G228100 AALP_AA3G233800 AALP_AA3G237400 AALP_AA3G240100 AALP_AA3G242300 AALP_AA3G242400 AALP_AA3G251300 AALP_AA3G252900 AALP_AA3G264000 AALP_AA3G271100 AALP_AA3G271500 AALP_AA3G271700 AALP_AA3G280800 AALP_AA3G286400 AALP_AA3G286800 AALP_AA3G286900 AALP_AA3G289600 AALP_AA3G293000 AALP_AA3G297300 AALP_AA3G300100 AALP_AA3G302500 AALP_AA3G309100 AALP_AA3G311000 AALP_AA3G312900
AALP_AA3G320100 AALP_AA3G323600 AALP_AA3G334000 AALP_AA3G343400 AALP_AA3G355300 AALP_AA3G360300 AALP_AA3G360500 AALP_AA3G363800 AALP_AA3G373600 AALP_AA3G374400 AALP_AA3G374700 AALP_AA3G375100 AALP_AA3G375800 AALP_AA4G002800 AALP_AA4G008200 AALP_AA4G008300 AALP_AA4G043500 AALP_AA4G044000 AALP_AA4G045200 AALP_AA4G047400 AALP_AA4G047700 AALP_AA4G048300 AALP_AA4G049200 AALP_AA4G049300 AALP_AA4G052200
AALP_AA4G054300 AALP_AA4G058800 AALP_AA4G063900 AALP_AA4G064000 AALP_AA4G064300 AALP_AA4G085700 AALP_AA4G089000 AALP_AA4G091900 AALP_AA4G097100 AALP_AA4G100400 AALP_AA4G101600 AALP_AA4G112900 AALP_AA4G117000 AALP_AA4G122300 AALP_AA4G129600 AALP_AA4G135200 AALP_AA4G139900 AALP_AA4G152800 AALP_AA4G153500 AALP_AA4G154800 AALP_AA4G158200 AALP_AA4G170800 AALP_AA4G188900 AALP_AA4G201100 AALP_AA4G231200
AALP_AA4G232900 AALP_AA4G245800 AALP_AA4G247400 AALP_AA4G249300 AALP_AA4G251000 AALP_AA4G273100 AALP_AA5G008200 AALP_AA5G030100 AALP_AA5G042800 AALP_AA5G052000 AALP_AA5G052200 AALP_AA5G057400 AALP_AA5G057500 AALP_AA5G058500 AALP_AA5G060000 AALP_AA5G061900 AALP_AA5G071300 AALP_AA5G088400 AALP_AA5G093300 AALP_AA5G101800 AALP_AA5G111800 AALP_AA5G111900 AALP_AA5G117100 AALP_AA5G124000 AALP_AA5G124100
AALP_AA5G125900 AALP_AA5G134200 AALP_AA5G137600 AALP_AA5G138700 AALP_AA5G143100 AALP_AA5G144300 AALP_AA5G144400 AALP_AA5G154500 AALP_AA5G157100 AALP_AA5G161600 AALP_AA5G164200 AALP_AA5G165700 AALP_AA5G167400 AALP_AA5G173600 AALP_AA5G177400 AALP_AA5G182000 AALP_AA5G188300 AALP_AA5G202100 AALP_AA5G210200 AALP_AA5G211400 AALP_AA5G220400 AALP_AA5G220700 AALP_AA5G222600 AALP_AA5G224500 AALP_AA5G226800
AALP_AA5G227200 AALP_AA5G235600 AALP_AA5G237400 AALP_AA5G238100 AALP_AA5G238700 AALP_AA5G240400 AALP_AA5G245000 AALP_AA5G249700 AALP_AA5G257200 AALP_AA5G259800 AALP_AA5G266000 AALP_AA5G271000 AALP_AA5G281000 AALP_AA6G000600 AALP_AA6G000700 AALP_AA6G005100 AALP_AA6G009400 AALP_AA6G028600 AALP_AA6G029100 AALP_AA6G040100 AALP_AA6G040200 AALP_AA6G047400 AALP_AA6G052300 AALP_AA6G062100 AALP_AA6G088500
AALP_AA6G092100 AALP_AA6G098800 AALP_AA6G106900 AALP_AA6G108100 AALP_AA6G113100 AALP_AA6G120500 AALP_AA6G133100 AALP_AA6G141600 AALP_AA6G144100 AALP_AA6G145800 AALP_AA6G159700 AALP_AA6G168800 AALP_AA6G170900 AALP_AA6G172500 AALP_AA6G176300 AALP_AA6G180500 AALP_AA6G182900 AALP_AA6G183300 AALP_AA6G188600 AALP_AA6G200800 AALP_AA6G203100 AALP_AA6G217600 AALP_AA6G217800 AALP_AA6G220000 AALP_AA6G223200
AALP_AA6G229400 AALP_AA6G229800 AALP_AA6G238600 AALP_AA6G240800 AALP_AA6G241100 AALP_AA6G245100 AALP_AA6G247900 AALP_AA6G253800 AALP_AA6G259200 AALP_AA6G259700 AALP_AA6G259900 AALP_AA6G268900 AALP_AA6G269800 AALP_AA6G278400 AALP_AA6G281900 AALP_AA6G282000 AALP_AA6G283200 AALP_AA6G285100 AALP_AA6G285400 AALP_AA6G289400 AALP_AA6G290000 AALP_AA6G297200 AALP_AA6G300800 AALP_AA6G305600 AALP_AA6G323500
AALP_AA6G325100 AALP_AA6G330500 AALP_AA6G341400 AALP_AA6G346700 AALP_AA6G350200 AALP_AA6G351500 AALP_AA7G005100 AALP_AA7G006400 AALP_AA7G034400 AALP_AA7G041000 AALP_AA7G044300 AALP_AA7G052400 AALP_AA7G054100 AALP_AA7G055600 AALP_AA7G055800 AALP_AA7G061700 AALP_AA7G074200 AALP_AA7G077800 AALP_AA7G083900 AALP_AA7G087600 AALP_AA7G098400 AALP_AA7G101800 AALP_AA7G102900 AALP_AA7G113500 AALP_AA7G116600
AALP_AA7G117900 AALP_AA7G119900 AALP_AA7G121000 AALP_AA7G124500 AALP_AA7G124700 AALP_AA7G125300 AALP_AA7G126800 AALP_AA7G135200 AALP_AA7G135400 AALP_AA7G137800 AALP_AA7G138000 AALP_AA7G139200 AALP_AA7G148800 AALP_AA7G153100 AALP_AA7G153300 AALP_AA7G153800 AALP_AA7G154200 AALP_AA7G157100 AALP_AA7G172500 AALP_AA7G175000 AALP_AA7G180700 AALP_AA7G181600 AALP_AA7G182400 AALP_AA7G192200 AALP_AA7G194600
AALP_AA7G198700 AALP_AA7G200700 AALP_AA7G205600 AALP_AA7G216000 AALP_AA7G219700 AALP_AA7G227100 AALP_AA7G233200 AALP_AA7G237700 AALP_AA7G241200 AALP_AA7G257400 AALP_AA7G268500 AALP_AA8G011300 AALP_AA8G029500 AALP_AA8G037900 AALP_AA8G041700 AALP_AA8G048200 AALP_AA8G048700 AALP_AA8G050100 AALP_AA8G050700 AALP_AA8G056200 AALP_AA8G061000 AALP_AA8G061500 AALP_AA8G089700 AALP_AA8G090600 AALP_AA8G101700
AALP_AA8G104600 AALP_AA8G124000 AALP_AA8G127000 AALP_AA8G137200 AALP_AA8G138700 AALP_AA8G144100 AALP_AA8G144200 AALP_AA8G144500 AALP_AA8G146500 AALP_AA8G163800 AALP_AA8G165400 AALP_AA8G169000 AALP_AA8G177200 AALP_AA8G181500 AALP_AA8G181600 AALP_AA8G187500 AALP_AA8G188500 AALP_AA8G191400 AALP_AA8G204600 AALP_AA8G205000 AALP_AA8G205700 AALP_AA8G206000 AALP_AA8G209100 AALP_AA8G209800 AALP_AA8G210300
AALP_AA8G220100 AALP_AA8G220600 AALP_AA8G225100 AALP_AA8G230500 AALP_AA8G246000 AALP_AA8G246900 AALP_AA8G258300 AALP_AA8G258700 AALP_AA8G258800 AALP_AA8G265500 AALP_AA8G266500 AALP_AA8G267100 AALP_AA8G273500 AALP_AA8G275300 AALP_AA8G286200 AALP_AA8G288200 AALP_AA8G288300 AALP_AA8G292600 AALP_AA8G294100 AALP_AA8G304900 AALP_AA8G306500 AALP_AA8G314700 AALP_AA8G317900 AALP_AA8G319800 AALP_AA8G319900
AALP_AA8G323500 AALP_AA8G328500 AALP_AA8G346200 AALP_AA8G351900 AALP_AA8G357700 AALP_AA8G360000 AALP_AA8G366200 AALP_AA8G369400 AALP_AA8G377700 AALP_AA8G401700 AALP_AA8G408900 AALP_AA8G415200 AALP_AA8G429300 AALP_AA8G432300 AALP_AA8G443600 AALP_AA8G446400 AALP_AA8G446800 AALP_AA8G456200 AALP_AA8G457100 AALP_AA8G468600 AALP_AA8G469400 AALP_AA8G470100 AALP_AA8G480400 AALP_AA8G483900 AALP_AA8G496900
AALP_AA8G500800 AALP_AA8G501500 AALP_AA8G502700 AALP_AA8G507700 AALP_AA8G509100 AALP_AA8G514900 AALP_AAs39051U000200 AALP_AAs39064U000100 AALP_AAs39075U000100 AALP_AAs40209U000100 AALP_AAs40485U000100 AALP_AAs40498U000900 AALP_AAs40836U000400 AALP_AAs41607U000200 AALP_AAs42001U000100 AALP_AAs42339U000100 AALP_AAs42556U000700 AALP_AAs42753U000300 AALP_AAs43552U000100 AALP_AAs43732U000100 AALP_AAs43988U000100 AALP_AAs44256U000500 AALP_AAs44684U000100 AALP_AAs44740U000100 AALP_AAs44809U000100
AALP_AAs44880U000200 AALP_AAs45023U000200 AALP_AAs45037U000200 AALP_AAs45078U000400 AALP_AAs45079U000100 AALP_AAs45473U000100 AALP_AAs46508U000100 AALP_AAs46524U000200 AALP_AAs46567U000100 AALP_AAs47069U000100 AALP_AAs47232U000100 AALP_AAs47412U000100 AALP_AAs47561U000700 AALP_AAs48179U000100 AALP_AAs48506U000100 AALP_AAs48833U000100 AALP_AAs48833U000200 AALP_AAs49362U000300 AALP_AAs49655U000100 AALP_AAs49767U000200 AALP_AAs49875U000100 AALP_AAs50253U000700 AALP_AAs50609U000100 AALP_AAs50665U000200 AALP_AAs50665U000400
AALP_AAs50696U000100 AALP_AAs50814U000100 AALP_AAs51340U000100 AALP_AAs51418U000400 AALP_AAs51529U000200 AALP_AAs52006U000300 AALP_AAs52433U000100 AALP_AAs53273U000100 AALP_AAs53620U000200 AALP_AAs53678U000100 AALP_AAs53772U000100 AALP_AAs54280U000100 AALP_AAs54686U000400 AALP_AAs54771U000100 AALP_AAs55038U000100 AALP_AAs55414U000100 AALP_AAs55428U000200 AALP_AAs55560U001200 AALP_AAs55560U001300 AALP_AAs55578U000200 AALP_AAs56274U000100 AALP_AAs56901U000100 AALP_AAs56912U000300 AALP_AAs57408U000100 AALP_AAs57819U000300
AALP_AAs58765U000400 AALP_AAs58827U000200 AALP_AAs58859U000200 AALP_AAs58904U000700 AALP_AAs59033U000100 AALP_AAs59053U000100 AALP_AAs59669U000100 AALP_AAs60104U000300 AALP_AAs60104U000600 AALP_AAs60109U000100 AALP_AAs60744U000200 AALP_AAs60811U000100 AALP_AAs62020U000100 AALP_AAs62636U000100 AALP_AAs62920U000300 AALP_AAs62920U000600 AALP_AAs63144U000200 AALP_AAs63292U000100 AALP_AAs63550U000100 AALP_AAs63728U000100 AALP_AAs63807U000100 AALP_AAs64964U000100 AALP_AAs65095U000200 AALP_AAs65556U000100 AALP_AAs66027U000100
AALP_AAs66767U000100 AALP_AAs66918U001400 AALP_AAs67006U000100 AALP_AAs67696U000600 AALP_AAs67825U000100 AALP_AAs67853U000100 AALP_AAs67875U000300 AALP_AAs67984U000200 AALP_AAs68615U000100 AALP_AAs68732U000100 AALP_AAs68745U000100 AALP_AAs68745U000900 AALP_AAs68934U000100 AALP_AAs69126U000100 AALP_AAs69211U000100 AALP_AAs69293U000100 AALP_AAs69744U000100 AALP_AAs70313U000100 AALP_AAs70435U000200 AALP_AAs70527U000200 AALP_AAs70636U001100 AALP_AAs70666U000100 AALP_AAs70859U000100 AALP_AAs71129U000100 AALP_AAs71535U000500
AALP_AAs72209U000200 AALP_AAs72209U000400 AALP_AAs73148U000200 AALP_AAs73427U000100 AALP_AAs73735U000300 AALP_AAs75054U000200 COQ6 SPL12 TOP6A
